Organism: Escherichia coli 536
Category: Metabolite Pathway / Metabolic
Propagated by homology from SMP0002063

Summary
Fructosamines are compounds that result from glycation reactions between a sugar and a primary amine, followed by isomerization via the Amadori rearrangement. In fructoselysine degradation, fructoselysine firstly converts to 1-[(5-Amino-5-carboxypentyl)amino]-1-deoxyfructose by protein frlC, and then 1-[(5-Amino-5-carboxypentyl)amino]-1-deoxyfructose is transformed to fructoselysine-6-phosphate by fructoselysine kinase which is powered by ATP. Fructoselysine-6-phosphate finally degrades to β-D-Glucose 6-phosphate and L-lysine by fructoselysine 6-phosphate deglycase.

Proteins
Protein frlC; Fructoselysine kinase; Fructoselysine 6-phosphate deglycase

Genes in the diagram
frlC, frlD, frlB

Compounds and other labels in the diagram
1-[(5-Amino-5-carboxypentyl)amino]-1-deoxyfructose; Adenosine diphosphate; Adenosine triphosphate; Fructoselysine; Fructoselysine-6-phosphate; Hydrogen Ion; L-Lysine; Water; β-D-Glucose 6-phosphate

Reactions among these elements
1. Fructoselysine-6-phosphate + Water <=> β-D-Glucose 6-phosphate + L-Lysine; catalysed by fructoselysine 6-phosphate deglycase

References
PMID 9278503, PMID 16397293, PMID 16738553, PMID 12147680

Pathway: Fructoselysine and Psicoselysine Degradation (SMP0501439, PW527201)